# A0A8I6AIH9
Organism: Rattus norvegicus (translated from human by orthology)
Identifier: A0A8I6AIH9

Regulation collected from pathway and interaction resources:
- Myc (Myc proto-oncogene protein) activates A0A8I6AIH9 [SPIKE; PMID 17093053]
- Binding partners, no direction known: Ralbp1 [HINT, HuRI, IntAct; PMID 33961781, 32296183]